CTP biosynthesis via de novo pathway in Cronobacter turicensis z3032

Class: Pyrimidine metabolism. Proteins placed by automatic annotation (unreviewed entries).

Sub-pathway: UDP from UMP (UMPK route)
Step 1 of 1: UMP kinase (EC 2.7.4.22). Genes: pyrH (Ctu_07990, C9XWA4)
  UMP + ATP = UDP + ADP [RHEA:24400]

Sub-pathway: CTP from UDP
Step 2 of 2: CTP synthase (glutamine hydrolyzing) (EC 6.3.4.2). Genes: Ctu_17930 (C9Y1V3)
  UTP + L-glutamine + ATP + H2O = CTP + L-glutamate + ADP + phosphate + 2 H(+) [RHEA:26426]
Step 2 of 2: CTP synthase (glutamine hydrolyzing) (EC 6.3.4.2). Genes: pyrG (Ctu_33410, C9XZ41)
  UTP + L-glutamine + ATP + H2O = CTP + L-glutamate + ADP + phosphate + 2 H(+) [RHEA:26426]
  UTP + NH4(+) + ATP = CTP + ADP + phosphate + 2 H(+) [RHEA:16597]
  L-glutamine + H2O = L-glutamate + NH4(+) [RHEA:15889]
